Aeromonas_bestiarum_S27_bc27__testmultiplegenomes_RAST_fbamodel_SEED_model (TheMEMOLab/SalmonMicrobialGenomeAtlas_SMGA), a genome-scale metabolic model of Aeromonas bestiarum: subsystems with one or two reactions
The model file names no subsystems; reactions are grouped by the subsystem or pathway that their identifiers have in BiGG, VMH, KEGG or MetaCyc, so a group may be only a fragment of its pathway.

glycerol-3-phosphate to cytochrome bo oxidase electron transfer
- Glycerol-3-phosphate + Ubiquinone-8 → Glycerone-phosphate + Ubiquinol-8 in the cytosol_0. sn glycerol 3 phosphate ubiquinone 8 oxidoreductase (EC 1.1.5.3, 1.1.99.5), encoded by Aeromonas_bestiarum_S27_bc27__testmultiplegenomes.RAST.CDS.17 or Aeromonas_bestiarum_S27_bc27__testmultiplegenomes.RAST.CDS.463 or (Aeromonas_bestiarum_S27_bc27__testmultiplegenomes.RAST.CDS.464 and Aeromonas_bestiarum_S27_bc27__testmultiplegenomes.RAST.CDS.465).
- Glycerol-3-phosphate + 2-Demethylmenaquinone 8 → Glycerone-phosphate + 2-Demethylmenaquinol 8 in the cytosol_0. anaerobic glycerol 3 phosphate dehydrogenase (EC 1.1.5.3, 1.1.99.5), encoded by Aeromonas_bestiarum_S27_bc27__testmultiplegenomes.RAST.CDS.17 or (Aeromonas_bestiarum_S27_bc27__testmultiplegenomes.RAST.CDS.465 and Aeromonas_bestiarum_S27_bc27__testmultiplegenomes.RAST.CDS.464).

(aminomethyl)phosphonate degradation
- H2O + PPi → 2 Phosphate + H+ in the cytosol_0. diphosphate phosphohydrolase (EC 3.6.1.1), encoded by Aeromonas_bestiarum_S27_bc27__testmultiplegenomes.RAST.CDS.2313 or Aeromonas_bestiarum_S27_bc27__testmultiplegenomes.RAST.CDS.4527.

Taurine and hypotaurine metabolism
- ATP + Acetate ⇌ ADP + Acetylphosphate in the cytosol_0. ATP:acetate phosphotransferase (EC 2.7.2.1, 2.7.2.15), encoded by Aeromonas_bestiarum_S27_bc27__testmultiplegenomes.RAST.CDS.2354 or Aeromonas_bestiarum_S27_bc27__testmultiplegenomes.RAST.CDS.4020.
- Phosphate + Acetyl-CoA ⇌ CoA + Acetylphosphate in the cytosol_0. acetyl CoA phosphate acetyltransferase (EC 2.3.1.8), encoded by Aeromonas_bestiarum_S27_bc27__testmultiplegenomes.RAST.CDS.4019.

mixed acid fermentation
- Formate + H+ → CO2 + H2 in the cytosol_0. Formate-hydrogen lyase, encoded by Aeromonas_bestiarum_S27_bc27__testmultiplegenomes.RAST.CDS.912 or Aeromonas_bestiarum_S27_bc27__testmultiplegenomes.RAST.CDS.914 or Aeromonas_bestiarum_S27_bc27__testmultiplegenomes.RAST.CDS.913 or Aeromonas_bestiarum_S27_bc27__testmultiplegenomes.RAST.CDS.915.

glycerol degradation I
- Glycerol [cytosol_0] ⇌ Glycerol [extracellular_0]. glycerol transport in/out via diffusion reversible, encoded by Aeromonas_bestiarum_S27_bc27__testmultiplegenomes.RAST.CDS.14.

Carbon fixation pathways in prokaryotes
- NADPH + Acrylyl-CoA ⇌ NADP + Propionyl-CoA in the cytosol_0. propanoyl CoA NADP plus 2 oxidoreductase (EC 1.3.1.-, 1.3.1.84), encoded by Aeromonas_bestiarum_S27_bc27__testmultiplegenomes.RAST.CDS.3000.
- FAD + Succinate + H+ → Fumarate + FADH2 in the cytosol_0. Succinate:(acceptor) oxidoreductase (EC 1.3.99.1), encoded by Aeromonas_bestiarum_S27_bc27__testmultiplegenomes.RAST.CDS.437 or Aeromonas_bestiarum_S27_bc27__testmultiplegenomes.RAST.CDS.436 or Aeromonas_bestiarum_S27_bc27__testmultiplegenomes.RAST.CDS.4239 or Aeromonas_bestiarum_S27_bc27__testmultiplegenomes.RAST.CDS.4238.

superoxide radicals degradation
- O2 + H2O2 → 2 H+ + 2 O2- in the cytosol_0. Superoxide:superoxide oxidoreductase (EC 1.15.1.1), encoded by Aeromonas_bestiarum_S27_bc27__testmultiplegenomes.RAST.CDS.2656 or Aeromonas_bestiarum_S27_bc27__testmultiplegenomes.RAST.CDS.1658.

ATP biosynthesis
- ADP [cytosol_0] + Phosphate [cytosol_0] + 4 H+ [extracellular_0] ⇌ H2O [cytosol_0] + ATP [cytosol_0] + 3 H+ [cytosol_0]. F1 ATPase (EC 3.6.3.14, 7.1.2.2), encoded by Aeromonas_bestiarum_S27_bc27__testmultiplegenomes.RAST.CDS.3116 or Aeromonas_bestiarum_S27_bc27__testmultiplegenomes.RAST.CDS.3115 or (Aeromonas_bestiarum_S27_bc27__testmultiplegenomes.RAST.CDS.3119 and Aeromonas_bestiarum_S27_bc27__testmultiplegenomes.RAST.CDS.3113 and Aeromonas_bestiarum_S27_bc27__testmultiplegenomes.RAST.CDS.3121 and Aeromonas_bestiarum_S27_bc27__testmultiplegenomes.RAST.CDS.3118 and Aeromonas_bestiarum_S27_bc27__testmultiplegenomes.RAST.CDS.3120 and Aeromonas_bestiarum_S27_bc27__testmultiplegenomes.RAST.CDS.3117) or Aeromonas_bestiarum_S27_bc27__testmultiplegenomes.RAST.CDS.3114.

superpathway of methylglyoxal degradation
- D-Lactate + Ubiquinone-8 → Pyruvate + Ubiquinol-8 in the cytosol_0. D-lactate dehydrogenase (EC 1.1.-.-, 1.1.2.4, 1.1.5.-), encoded by Aeromonas_bestiarum_S27_bc27__testmultiplegenomes.RAST.CDS.3275.

aerobic respiration I (cytochrome c)
- NADH + H+ + Ubiquinone-8 → NAD + Ubiquinol-8 in the cytosol_0. dihydronicotinamide adenine dinucleotide coenzyme Q reductase (EC 1.6.5.2, 1.6.5.3, 1.6.5.9), encoded by (Aeromonas_bestiarum_S27_bc27__testmultiplegenomes.RAST.CDS.3359 or Aeromonas_bestiarum_S27_bc27__testmultiplegenomes.RAST.CDS.390) or Aeromonas_bestiarum_S27_bc27__testmultiplegenomes.RAST.CDS.3837 or Aeromonas_bestiarum_S27_bc27__testmultiplegenomes.RAST.CDS.2382.
- Succinate + Ubiquinone-8 → Fumarate + Ubiquinol-8 in the cytosol_0. fumarate reductase complex ie FRD involved in anaerobic respiration repressed in aerobic respiration (EC 1.3.5.1, 1.3.99.1), encoded by Aeromonas_bestiarum_S27_bc27__testmultiplegenomes.RAST.CDS.4241 or (Aeromonas_bestiarum_S27_bc27__testmultiplegenomes.RAST.CDS.4239 and Aeromonas_bestiarum_S27_bc27__testmultiplegenomes.RAST.CDS.436 and Aeromonas_bestiarum_S27_bc27__testmultiplegenomes.RAST.CDS.437 and Aeromonas_bestiarum_S27_bc27__testmultiplegenomes.RAST.CDS.4238) or Aeromonas_bestiarum_S27_bc27__testmultiplegenomes.RAST.CDS.439 or Aeromonas_bestiarum_S27_bc27__testmultiplegenomes.RAST.CDS.438 or Aeromonas_bestiarum_S27_bc27__testmultiplegenomes.RAST.CDS.4240.

sedoheptulose bisphosphate bypass
- ATP + Sedoheptulose7-phosphate → ADP + H+ + Sedoheptulose 1,7-bisphosphate in the cytosol_0. ATP:Sedoheptulose 7-phosphate 1-phosphotransferase (EC 2.7.1.11), encoded by Aeromonas_bestiarum_S27_bc27__testmultiplegenomes.RAST.CDS.626.

Butanoate metabolism
- H+ + (2S)-2-hydroxy-2-methyl-3-oxobutanoate → CO2 + (-)-acetoin in the cytosol_0. S 2 Hydroxy 2 methyl 3 oxobutanoate carboxy lyase (EC 4.1.1.5), encoded by Aeromonas_bestiarum_S27_bc27__testmultiplegenomes.RAST.CDS.1948.
- ATP + CoA + Acetoacetate → PPi + AMP + H+ + Acetoacetyl-CoA in the cytosol_0. Acetoacetate:CoA ligase (AMP-forming) (EC 6.2.1.16), encoded by (Aeromonas_bestiarum_S27_bc27__testmultiplegenomes.RAST.CDS.4233 or Aeromonas_bestiarum_S27_bc27__testmultiplegenomes.RAST.CDS.4067 or Aeromonas_bestiarum_S27_bc27__testmultiplegenomes.RAST.CDS.608 or Aeromonas_bestiarum_S27_bc27__testmultiplegenomes.RAST.CDS.3842 or Aeromonas_bestiarum_S27_bc27__testmultiplegenomes.RAST.CDS.518 or Aeromonas_bestiarum_S27_bc27__testmultiplegenomes.RAST.CDS.609) or Aeromonas_bestiarum_S27_bc27__testmultiplegenomes.RAST.CDS.3205.

methanogenesis from H2 and CO2
- H2O + Formyl-methanofurans + 2 Oxidizedferredoxin ⇌ CO2 + H+ + Methanofurans + 2 Reducedferredoxin in the cytosol_0. rxn46184_c0 (EC 1.2.7.12), encoded by Aeromonas_bestiarum_S27_bc27__testmultiplegenomes.RAST.CDS.1407.

Biosynthesis of siderophore group nonribosomal peptides
- H2O + Isochorismate → Pyruvate + 2,3-Dihydroxy-2,3-dihydrobenzoate in the cytosol_0. Isochorismate pyruvate-hydrolase (EC 3.3.2.1), encoded by Aeromonas_bestiarum_S27_bc27__testmultiplegenomes.RAST.CDS.885 or (Aeromonas_bestiarum_S27_bc27__testmultiplegenomes.RAST.CDS.4213 or Aeromonas_bestiarum_S27_bc27__testmultiplegenomes.RAST.CDS.4101 or Aeromonas_bestiarum_S27_bc27__testmultiplegenomes.RAST.CDS.1262).

S-adenosyl-L-methionine cycle I
- S-Ribosylhomocysteine → Homocysteine + 4-5-dihydroxy-2-3-pentanedione in the cytosol_0. S ribosylhomocysteine lyase (EC 4.4.1.21), encoded by Aeromonas_bestiarum_S27_bc27__testmultiplegenomes.RAST.CDS.3820.

superpathway of (Kdo)2-lipid A biosynthesis
- D-Arabinose5-phosphate ⇌ D-Ribulose5-phosphate in the cytosol_0. D arabinose 5 phosphate aldose ketose isomerase (EC 5.3.1.13), encoded by Aeromonas_bestiarum_S27_bc27__testmultiplegenomes.RAST.CDS.3497.

Lipid A-core biosynthesis (E. coli K-12)
- 3 H+ + kdo2-lipid a + ADP-L-glycero-D-manno-heptose ⇌ ADP + heptosyl-kdo2-lipidA in the cytosol_0. heptosyltransferase I (LPS core synthesis) (EC 2.4.-.-), encoded by Aeromonas_bestiarum_S27_bc27__testmultiplegenomes.RAST.CDS.1089.
- ADP-L-glycero-D-manno-heptose + heptosyl-kdo2-lipidA ⇌ ADP + heptosyl-heptosyl-kdo2-lipidA in the cytosol_0. heptosyltransferase II (LPS core synthesis) (EC 2.-.-.-), encoded by Aeromonas_bestiarum_S27_bc27__testmultiplegenomes.RAST.CDS.3006 or Aeromonas_bestiarum_S27_bc27__testmultiplegenomes.RAST.CDS.3009 or Aeromonas_bestiarum_S27_bc27__testmultiplegenomes.RAST.CDS.3052.

2-deoxy-D-glucose 6-phosphate degradation
- NAD + 2-Deoxy-D-gluconate ⇌ NADH + H+ + 3-Dehydro-2-deoxy-D-gluconate in the cytosol_0. 2-deoxy-D-gluconate 3-dehydrogenase (EC 1.1.1.125), encoded by Aeromonas_bestiarum_S27_bc27__testmultiplegenomes.RAST.CDS.1714.
- H2O + 2-Deoxy-D-glucose 6-phosphate → Phosphate + H+ + 2-Deoxy-D-glucose in the cytosol_0. 2-Deoxy-D-glucose 6-phosphate phosphohydrolase (EC 3.1.3.68), encoded by Aeromonas_bestiarum_S27_bc27__testmultiplegenomes.RAST.CDS.640.

spermine and spermidine degradation I
- Acetyl-CoA + Spermidine → CoA + H+ + N1-Acetylspermidine in the cytosol_0. Spermidine acetyltransferase (EC 2.3.1.57), encoded by Aeromonas_bestiarum_S27_bc27__testmultiplegenomes.RAST.CDS.1296.

Inositol phosphate metabolism
- H2O + Inositol 1-phosphate → Phosphate + L-Inositol in the cytosol_0. 1D myo Inositol 1 phosphate phosphohydrolase (EC 3.1.3.25), encoded by Aeromonas_bestiarum_S27_bc27__testmultiplegenomes.RAST.CDS.96.
- H2O + Inositol 4-phosphate → Phosphate + L-Inositol in the cytosol_0. 1D myo Inositol 4 phosphate phosphohydrolase (EC 3.1.3.25), encoded by Aeromonas_bestiarum_S27_bc27__testmultiplegenomes.RAST.CDS.96.

sporopollenin precursors biosynthesis
- H2O + Lauroyl-CoA → CoA + H+ + ddca in the cytosol_0. lauroyl CoA hydrolase (EC 3.1.2.2), encoded by Aeromonas_bestiarum_S27_bc27__testmultiplegenomes.RAST.CDS.1509.

Tyrosine metabolism
- O2 + Homogentisate → H+ + 4-Maleylacetoacetate in the cytosol_0. Homogentisate:oxygen 1,2-oxidoreductase (decyclizing) (EC 1.13.11.5), encoded by Aeromonas_bestiarum_S27_bc27__testmultiplegenomes.RAST.CDS.1181.
- H+ + Fumarate + Acetoacetate ⇌ H2O + Fumarylacetoacetate in the cytosol_0. 4 fumarylacetoacetate fumarylhydrolase (EC 3.7.1.2), encoded by Aeromonas_bestiarum_S27_bc27__testmultiplegenomes.RAST.CDS.1180.

Cyanoamino acid metabolism
- L-Glutamate + L-3-Cyanoalanine ⇌ H2O + gamma-Glutamyl-beta-cyanoalanine in the cytosol_0. (5-Glutamyl)-peptide:amino-acid 5-glutamyltransferase (EC 2.3.2.2), encoded by Aeromonas_bestiarum_S27_bc27__testmultiplegenomes.RAST.CDS.4456.

L-lysine biosynthesis I
- Pyruvate + L-Aspartate4-semialdehyde → 2 H2O + H+ + Dihydrodipicolinate in the cytosol_0. L Aspartate 4 semialdehyde hydro lyase adding pyruvate and cyclizing (EC 4.2.1.52), encoded by Aeromonas_bestiarum_S27_bc27__testmultiplegenomes.RAST.CDS.2572 or Aeromonas_bestiarum_S27_bc27__testmultiplegenomes.RAST.CDS.4026.

superpathway of phospholipid biosynthesis I (bacteria)
- Glycerol-3-phosphate + strcoa → CoA + 1-octadecanoyl-sn-glycerol 3-phosphate in the cytosol_0. acyl CoA sn glycerol 3 phosphate 1 O acyltransferase (EC 2.3.1.15), encoded by Aeromonas_bestiarum_S27_bc27__testmultiplegenomes.RAST.CDS.2993.

Lipoic acid metabolism
- ATP + Lipoate → PPi + Lipoyl-AMP in the cytosol_0. ATP:lipoate adenylyltransferase (EC 2.7.7.63), encoded by Aeromonas_bestiarum_S27_bc27__testmultiplegenomes.RAST.CDS.1564 or Aeromonas_bestiarum_S27_bc27__testmultiplegenomes.RAST.CDS.4365.
- ATP + (R)-Lipoic acid → PPi + Lipoyl-AMP in the cytosol_0. ATP:lipoate adenylyltransferase (EC 2.7.7.63), encoded by Aeromonas_bestiarum_S27_bc27__testmultiplegenomes.RAST.CDS.1564 or Aeromonas_bestiarum_S27_bc27__testmultiplegenomes.RAST.CDS.4365.

Butirosin and neomycin biosynthesis
- NADPH + FMN + 2 H+ → NADP + FMNH2 in the cytosol_0. FMNH2:NADP+ oxidoreductase (EC 1.5.1.-, 1.5.1.29, 1.5.1.38), encoded by Aeromonas_bestiarum_S27_bc27__testmultiplegenomes.RAST.CDS.274.

rubber biosynthesis
- Isopentenyldiphosphate + Farnesyldiphosphate → PPi + H+ + trans,trans,cis-Geranylgeranyl diphosphate in the cytosol_0. Farnesyl diphosphate Isopentenyl diphosphate farnesyl cistransferase (EC 2.5.1.-), encoded by Aeromonas_bestiarum_S27_bc27__testmultiplegenomes.RAST.CDS.1889.

Tryptophan metabolism
- H2O + L-Tryptophan → NH3 + Pyruvate + indol in the cytosol_0. L tryptophan indole lyase deaminating pyruvate forming (EC 4.1.99.1), encoded by Aeromonas_bestiarum_S27_bc27__testmultiplegenomes.RAST.CDS.451.
- 2-Amino-3-carboxymuconate semialdehyde → H2O + Quinolinate in the cytosol_0. rxn02989, encoded by unknown gene.

glycerol degradation V
- Phosphoenolpyruvate + Glycerone ⇌ Pyruvate + Glycerone-phosphate in the cytosol_0. Phosphoenolpyruvate:glycerone phosphotransferase (EC 2.7.1.121), encoded by Aeromonas_bestiarum_S27_bc27__testmultiplegenomes.RAST.CDS.4464 or Aeromonas_bestiarum_S27_bc27__testmultiplegenomes.RAST.CDS.3416 or Aeromonas_bestiarum_S27_bc27__testmultiplegenomes.RAST.CDS.3416 or Aeromonas_bestiarum_S27_bc27__testmultiplegenomes.RAST.CDS.3415 or Aeromonas_bestiarum_S27_bc27__testmultiplegenomes.RAST.CDS.3416 or Aeromonas_bestiarum_S27_bc27__testmultiplegenomes.RAST.CDS.3414 or Aeromonas_bestiarum_S27_bc27__testmultiplegenomes.RAST.CDS.3416.

formaldehyde oxidation II (glutathione-dependent)
- NADP + S-(Hydroxymethyl)glutathione ⇌ NADPH + H+ + S-Formylglutathione in the cytosol_0. S-(hydroxymethyl)glutathione:NADP+ oxidoreductase (EC 1.1.1.284), encoded by Aeromonas_bestiarum_S27_bc27__testmultiplegenomes.RAST.CDS.2968.

Geraniol degradation
- 3-Hydroxy-3-(4-methylpent-3-en-1-yl)glutaryl-CoA ⇌ Acetate + 7-Methyl-3-oxo-6-octenoyl-CoA in the cytosol_0. 3 hydroxy 3 4 methylpent 3 en 1 ylglutaryl CoA acetate lyase 7 methyl 3 oxooct 6 enoyl CoA forming (EC 4.1.3.26, 4.1.3.4), encoded by Aeromonas_bestiarum_S27_bc27__testmultiplegenomes.RAST.CDS.974.

adenosylcobalamin biosynthesis II (aerobic)
- S-Adenosyl-L-methionine + UroporphyrinogenIII ⇌ S-Adenosyl-homocysteine + H+ + Precorrin 1 in the cytosol_0. S-adenosyl-L-methionine:uroporphyrinogen-III C-methyltransferase (EC 2.1.1.107), encoded by Aeromonas_bestiarum_S27_bc27__testmultiplegenomes.RAST.CDS.2333 or Aeromonas_bestiarum_S27_bc27__testmultiplegenomes.RAST.CDS.3300 or Aeromonas_bestiarum_S27_bc27__testmultiplegenomes.RAST.CDS.2195.
- S-Adenosyl-L-methionine + Precorrin 1 ⇌ S-Adenosyl-homocysteine + Precorrin 2 in the cytosol_0. S-adenosyl-L-methionine:precorrin-1 C-methyltransferase (EC 2.1.1.107), encoded by Aeromonas_bestiarum_S27_bc27__testmultiplegenomes.RAST.CDS.2195 or Aeromonas_bestiarum_S27_bc27__testmultiplegenomes.RAST.CDS.3300 or Aeromonas_bestiarum_S27_bc27__testmultiplegenomes.RAST.CDS.2333.

D-Alanine metabolism
- L-Alanine ⇌ D-Alanine in the cytosol_0. alanine racemase (EC 5.1.1.1), encoded by Aeromonas_bestiarum_S27_bc27__testmultiplegenomes.RAST.CDS.951 or Aeromonas_bestiarum_S27_bc27__testmultiplegenomes.RAST.CDS.2088.
- ATP + 2 D-Alanine → ADP + Phosphate + H+ + Ala-Ala in the cytosol_0. D-AlanineD-Alanine ligase (ADP-forming) (EC 6.3.2.4), encoded by Aeromonas_bestiarum_S27_bc27__testmultiplegenomes.RAST.CDS.681.

Biosynthesis of unsaturated fatty acids
- H2O + strcoa → CoA + H+ + ocdca in the cytosol_0. Stearoyl CoA hydrolase (EC 3.1.2.2), encoded by Aeromonas_bestiarum_S27_bc27__testmultiplegenomes.RAST.CDS.1509.

ophiobolin F biosynthesis
- Isopentenyldiphosphate + Geranylgeranyl diphosphate → PPi + H+ + pendp in the cytosol_0. geranylgeranyl diphosphate isopentenyl diphosphate transtransferase (EC 2.5.1.81), encoded by Aeromonas_bestiarum_S27_bc27__testmultiplegenomes.RAST.CDS.4060.

Synthesis and degradation of ketone bodies
- NAD + (R)-3-Hydroxybutanoate ⇌ NADH + H+ + Acetoacetate in the cytosol_0. 3 Hydroxybutanoate NAD plus oxidoreductase (EC 1.1.1.30), encoded by Aeromonas_bestiarum_S27_bc27__testmultiplegenomes.RAST.CDS.267.
- HMG-CoA ⇌ Acetyl-CoA + Acetoacetate in the cytosol_0. S 3 hydroxy 3 methylglutaryl CoA acetoacetate lyase acetyl CoA forming (EC 4.1.3.4), encoded by Aeromonas_bestiarum_S27_bc27__testmultiplegenomes.RAST.CDS.974.

phenylmercury acetate degradation
- NADP + Hg ⇌ NADPH + H+ + Hg2+ in the cytosol_0. Hg:NADP+ oxidoreductase (EC 1.16.1.1), encoded by Aeromonas_bestiarum_S27_bc27__testmultiplegenomes.RAST.CDS.4614.

Selenocompound metabolism
- H2O + ATP + Selenide → Phosphate + AMP + 2 H+ + Selenophosphate in the cytosol_0. ATP:selenide, water phosphotransferase (EC 2.7.9.3), encoded by Aeromonas_bestiarum_S27_bc27__testmultiplegenomes.RAST.CDS.697.

long-chain fatty acid activation
- ATP + CoA + ocdca → PPi + AMP + H+ + strcoa in the cytosol_0. acyl coenzyme A ligase (EC 6.2.1.3), encoded by Aeromonas_bestiarum_S27_bc27__testmultiplegenomes.RAST.CDS.4067 or Aeromonas_bestiarum_S27_bc27__testmultiplegenomes.RAST.CDS.4233 or Aeromonas_bestiarum_S27_bc27__testmultiplegenomes.RAST.CDS.608 or Aeromonas_bestiarum_S27_bc27__testmultiplegenomes.RAST.CDS.3842 or Aeromonas_bestiarum_S27_bc27__testmultiplegenomes.RAST.CDS.609 or Aeromonas_bestiarum_S27_bc27__testmultiplegenomes.RAST.CDS.518.
- ATP + CoA + Myristic acid → PPi + AMP + H+ + Myristoyl-CoA in the cytosol_0. acyl coenzyme A ligase (EC 6.2.1.3), encoded by Aeromonas_bestiarum_S27_bc27__testmultiplegenomes.RAST.CDS.4067 or Aeromonas_bestiarum_S27_bc27__testmultiplegenomes.RAST.CDS.4233 or Aeromonas_bestiarum_S27_bc27__testmultiplegenomes.RAST.CDS.608 or Aeromonas_bestiarum_S27_bc27__testmultiplegenomes.RAST.CDS.3842 or Aeromonas_bestiarum_S27_bc27__testmultiplegenomes.RAST.CDS.518 or Aeromonas_bestiarum_S27_bc27__testmultiplegenomes.RAST.CDS.609.

L-valine degradation I
- FADH2 + Methacrylyl-CoA → FAD + H+ + Isobutyryl-CoA in the cytosol_0. isobutyryl CoA dehydrogenase (EC 1.3.8.-), encoded by Aeromonas_bestiarum_S27_bc27__testmultiplegenomes.RAST.CDS.967.

Aminobenzoate degradation
- H2O + 4-Nitrophenyl phosphate → Phosphate + PNP in the cytosol_0. 4-Nitrophenyl phosphate phosphohydrolase (EC 3.1.3.1, 3.1.3.2, 3.1.3.41), encoded by Aeromonas_bestiarum_S27_bc27__testmultiplegenomes.RAST.CDS.1388 or Aeromonas_bestiarum_S27_bc27__testmultiplegenomes.RAST.CDS.1389 or Aeromonas_bestiarum_S27_bc27__testmultiplegenomes.RAST.CDS.1387.

superpathway of histidine, purine, and pyrimidine biosynthesis
- S-Dihydroorotate + Ubiquinone-8 → Orotate + Ubiquinol-8 in the cytosol_0. S dihydroorotate quinone oxidoreductase (EC 1.3.3.1, 1.3.5.2), encoded by Aeromonas_bestiarum_S27_bc27__testmultiplegenomes.RAST.CDS.766.

9-decynoate biosynthesis
- ATP + Decanoate + ACP → PPi + AMP + H+ + Decanoyl-ACP in the cytosol_0. acyl-[acyl-carrier-protein] synthetase  (n-C10:0) (EC 6.2.1.20), encoded by Aeromonas_bestiarum_S27_bc27__testmultiplegenomes.RAST.CDS.2177 or Aeromonas_bestiarum_S27_bc27__testmultiplegenomes.RAST.CDS.726 or Aeromonas_bestiarum_S27_bc27__testmultiplegenomes.RAST.CDS.2176.

superpathway of purine nucleotides de novo biosynthesis II
- ATP + Formate + GAR → ADP + Phosphate + H+ + N-Formyl-GAR in the cytosol_0. glycinamide ribonucleotide transformylase (EC 2.1.2.-), encoded by Aeromonas_bestiarum_S27_bc27__testmultiplegenomes.RAST.CDS.641.

Benzoate degradation
- H2O + 3-oxoadipate-enol-lactone → H+ + 3-Oxoadipate in the cytosol_0. 4-Carboxymethylbut-3-en-4-olide enol-lactonohydrolase (EC 3.1.1.24), encoded by Aeromonas_bestiarum_S27_bc27__testmultiplegenomes.RAST.CDS.39 or Aeromonas_bestiarum_S27_bc27__testmultiplegenomes.RAST.CDS.4701.

aminopropanol phosphate biosynthesis II
- H+ + L-2-Amino-acetoacetate → CO2 + Aminoacetone in the cytosol_0. L-2-amino-3-oxobutanoate decarboxylation (spontaneous), encoded by Aeromonas_bestiarum_S27_bc27__testmultiplegenomes.RAST.CDS.2670.

superpathway of fucose and rhamnose degradation
- alpha-L-Rhamnose ⇌ beta-L-Rhamnose in the cytosol_0. RXN0-5306 (EC 5.1.3.-, 5.1.3.32), encoded by Aeromonas_bestiarum_S27_bc27__testmultiplegenomes.RAST.CDS.2041.

thiamine diphosphate biosynthesis I (E. coli)
- 2 H+ + 4-Amino-2-methyl-5-diphosphomethylpyrimidine + (2R,5Z)-4-methyl-5-[2-(phosphonatooxy)ethylidene]-2,5-dihydro-1,3-thiazole-2-carboxylate → CO2 + PPi + Thiamine phosphate in the cytosol_0. thiamin phosphate synthase (EC 2.5.1.3), encoded by Aeromonas_bestiarum_S27_bc27__testmultiplegenomes.RAST.CDS.2735.

thiazole biosynthesis II (aerobic bacteria)
- PPi + Adenylated-ThiS-Proteins → ATP + C-terminal Gly-Gly residue in the cytosol_0. ATP:[ThiS] adenylyltransferase (EC 2.7.7.73, 2.7.7.M15), encoded by Aeromonas_bestiarum_S27_bc27__testmultiplegenomes.RAST.CDS.2734.
- 2 H2O + H+ + (2R,5Z)-4-methyl-5-[2-(phosphonatooxy)ethylidene]-2,5-dihydro-1,3-thiazole-2-carboxylate + C-terminal Gly-Gly residue → 1-deoxy-D-xylulose5-phosphate + Iminoglycine + C-terminal Gly-NH-CH(2)-C(O)SH residue in the cytosol_0. thiazole synthase (EC 2.8.1.10), encoded by Aeromonas_bestiarum_S27_bc27__testmultiplegenomes.RAST.CDS.2732.

bis(guanylyl molybdenum cofactor) biosynthesis
- H+ + Molybdopterin + Mo-molybdopterin ⇌ H2O + bis(molybdenum cofactor) in the cytosol_0. rxn41683_c0, encoded by Aeromonas_bestiarum_S27_bc27__testmultiplegenomes.RAST.CDS.4422.
- 2 GTP + bis(molybdenum cofactor) ⇌ 2 PPi + bis(guanylyl molybdopterin) cofactor in the cytosol_0. rxn44539_c0 (EC 2.7.7.77), encoded by Aeromonas_bestiarum_S27_bc27__testmultiplegenomes.RAST.CDS.4422.

L-lysine degradation VII
- H2O2 + 2-Oxo-6-aminocaproate → H2O + CO2 + 5-Aminopentanoate in the cytosol_0. RXN-8243, encoded by unknown gene.

cytidylyl molybdenum cofactor biosynthesis
- CTP + Mo-molybdopterin ⇌ PPi + MCD in the cytosol_0. molybdenum cofactor cytidylyltransferase (EC 2.7.7.76), encoded by Aeromonas_bestiarum_S27_bc27__testmultiplegenomes.RAST.CDS.576.

prenylated FMNH2 biosynthesis
- FMNH2 + DMAP ⇌ Phosphate + 3,3,4,5-tetramethyl-7-[(2S,3S,4R)-2,3,4-trihydroxy-5-(phosphonatooxy)pentyl]-2,3-dihydro-1H,7H-naphtho[1,8-fg]pteridine-9,11(8H,10H)-dione in the cytosol_0. rxn46694_c0 (EC 2.5.1.129), encoded by Aeromonas_bestiarum_S27_bc27__testmultiplegenomes.RAST.CDS.2311.

biotin biosynthesis II
- L-Lysine + 8-Amino-7-oxononanoate ⇌ 7-8-Diaminononanoate + Allysine in the cytosol_0. L-lysine:8-amino-7-oxononanoate aminotransferase (EC 2.6.1.105), encoded by Aeromonas_bestiarum_S27_bc27__testmultiplegenomes.RAST.CDS.4550.

thiazole biosynthesis I (facultative anaerobic bacteria)
- NADPH + S-Adenosyl-L-methionine + L-Tyrosine ⇌ NADP + L-Methionine + p-Cresol + 5'-Deoxyadenosine + Iminoglycine in the cytosol_0. rxn42709_c0 (EC 4.1.99.19), encoded by Aeromonas_bestiarum_S27_bc27__testmultiplegenomes.RAST.CDS.2731.

guanylyl molybdenum cofactor biosynthesis
- GTP + Mo-molybdopterin ⇌ PPi + MGD in the cytosol_0. MobA (EC 2.7.7.77), encoded by Aeromonas_bestiarum_S27_bc27__testmultiplegenomes.RAST.CDS.4422.

pyruvate fermentation to acetate and lactate I
- NAD + CoA + Pyruvate → NADH + CO2 + Acetyl-CoA in the cytosol_0. pyruvate:NAD+ 2-oxidoreductase (CoA-acetylating) (EC 1.2.1.-, 1.2.1.M10, 1.2.4.1), encoded by Aeromonas_bestiarum_S27_bc27__testmultiplegenomes.RAST.CDS.3608 or Aeromonas_bestiarum_S27_bc27__testmultiplegenomes.RAST.CDS.3606 or Aeromonas_bestiarum_S27_bc27__testmultiplegenomes.RAST.CDS.3608 or Aeromonas_bestiarum_S27_bc27__testmultiplegenomes.RAST.CDS.3607.

bis(tungstenpterin) cofactor biosynthesis
- H2O [cytosol_0] + ATP [cytosol_0] + tungstate [extracellular_0] → ADP [cytosol_0] + Phosphate [cytosol_0] + H+ [cytosol_0] + tungstate [cytosol_0]. tungstate transport via ABC system (periplasm) (EC 7.3.2.g), encoded by Aeromonas_bestiarum_S27_bc27__testmultiplegenomes.RAST.CDS.4423 or Aeromonas_bestiarum_S27_bc27__testmultiplegenomes.RAST.CDS.4424 or Aeromonas_bestiarum_S27_bc27__testmultiplegenomes.RAST.CDS.4426.

methylerythritol phosphate pathway I
- H2O + 1-Hydroxy-2-methyl-2-butenyl 4-diphosphate + Oxidized-flavodoxins ⇌ 2 H+ + 2-C-methyl-D-erythritol2-4-cyclodiphosphate + Reduced-flavodoxins in the cytosol_0. rxn43581_c0 (EC 1.17.7.3), encoded by Aeromonas_bestiarum_S27_bc27__testmultiplegenomes.RAST.CDS.139.

lipoate biosynthesis and incorporation III (Bacillus)
- Octanoyl-ACP + Gcv-H ⇌ H+ + ACP + N(6)-octanoyl-L-lysine residue in the cytosol_0. octanoyl:GcvH transferase (EC 2.3.1.181), encoded by Aeromonas_bestiarum_S27_bc27__testmultiplegenomes.RAST.CDS.4192.

glycogen degradation I
- Phosphate + Maltotetraose → Glucose-1-phosphate + Amylotriose in the cytosol_0. maltodextrin phosphorylase (EC 2.4.1.1), encoded by Aeromonas_bestiarum_S27_bc27__testmultiplegenomes.RAST.CDS.1065.

iron reduction and absorption
- H+ + NAD + 2 Fe2+ → NADH + 2 fe3 in the cytosol_0. Fe2 plus NAD plus oxidoreductase (EC 1.16.1.7), encoded by unknown gene.